Phospholipid metabolism in Callithrix jacchus (part 2 of 2)

Class: Lipid metabolism. Proteins placed by automatic annotation (unreviewed entries).

Member: 1-acylglycerophosphocholine O-acyltransferase (EC 2.3.1.23); 1-acylglycerol-3-phosphate O-acyltransferase (EC 2.3.1.51); 1-alkylglycerophosphocholine O-acetyltransferase (EC 2.3.1.67); plasmalogen synthase (EC 2.3.1.25). Genes: LPCAT1 (F7EDP8)
  a 1-acyl-sn-glycero-3-phosphocholine + an acyl-CoA = a 1,2-diacyl-sn-glycero-3-phosphocholine + CoA [RHEA:12937]
  1-hexadecanoyl-sn-glycero-3-phosphocholine + (9Z)-octadecenoyl-CoA = 1-hexadecanoyl-2-(9Z-octadecenoyl)-sn-glycero-3-phosphocholine + CoA [RHEA:35991]
  (9Z,12Z)-octadecadienoyl-CoA + 1-hexadecanoyl-sn-glycero-3-phosphocholine = 1-hexadecanoyl-2-(9Z,12Z-octadecadienoyl)-sn-glycero-3-phosphocholine + CoA [RHEA:35995]
  a 1-acyl-sn-glycero-3-phosphate + an acyl-CoA = a 1,2-diacyl-sn-glycero-3-phosphate + CoA [RHEA:19709]
  a 1-O-alkyl-sn-glycero-3-phosphocholine + acetyl-CoA = a 1-O-alkyl-2-acetyl-sn-glycero-3-phosphocholine + CoA [RHEA:18461]
  1-O-hexadecyl-sn-glycero-3-phosphocholine + acetyl-CoA = 1-O-hexadecyl-2-acetyl-sn-glycero-3-phosphocholine + CoA [RHEA:37719]
  1-(9Z-octadecenoyl)-sn-glycero-3-phosphocholine + hexadecanoyl-CoA = 1-(9Z-octadecenoyl)-2-hexadecanoyl-sn-glycero-3-phosphocholine + CoA [RHEA:37383]
  1-octadecanoyl-sn-glycero-3-phosphocholine + hexadecanoyl-CoA = 1-octadecanoyl-2-hexadecanoyl-sn-glycero-3-phosphocholine + CoA [RHEA:37527]
  1-hexadecanoyl-sn-glycero-3-phosphocholine + hexadecanoyl-CoA = 1,2-dihexadecanoyl-sn-glycero-3-phosphocholine + CoA [RHEA:35983]
  1-hexadecanoyl-sn-glycero-3-phosphocholine + acetyl-CoA = 1-hexadecanoyl-2-acetyl-sn-glycero-3-phosphocholine + CoA [RHEA:37703]
  a 1-O-(1Z-alkenyl)-sn-glycero-3-phosphocholine + an acyl-CoA = a 1-O-(1Z-alkenyl)-2-acyl-sn-glycero-3-phosphocholine + CoA [RHEA:10344]
  1-dodecanoyl-sn-glycero-3-phosphocholine + hexadecanoyl-CoA = 1-dodecanoyl-2-hexadecanoyl-sn-glycero-3-phosphocholine + CoA [RHEA:37511]
  1-tetradecanoyl-sn-glycero-3-phosphocholine + hexadecanoyl-CoA = 1-tetradecanoyl-2-hexadecanoyl-sn-glycero-3-phosphocholine + CoA [RHEA:37655]
  dodecanoyl-CoA + 1-hexadecanoyl-sn-glycero-3-phosphocholine = 1-hexadecanoyl-2-dodecanoyl-sn-glycero-3-phosphocholine + CoA [RHEA:37515]
  (4Z,7Z,10Z,13Z,16Z,19Z)-docosahexaenoyl-CoA + 1-hexadecanoyl-sn-glycero-3-phosphocholine = 1-hexadecanoyl-2-(4Z,7Z,10Z,13Z,16Z,19Z-docosahexaenoyl)-sn-glycero-3-phosphocholine + CoA [RHEA:37475]
  a 1-acyl-sn-glycero-3-phosphocholine + hexadecanoyl-CoA = 1-acyl-2-hexadecanoyl-sn-glycero-3-phosphocholine + CoA [RHEA:37803]
  1-acyl-sn-glycero-3-phospho-(1'-sn-glycerol) + an acyl-CoA = a 1,2-diacyl-sn-glycero-3-phospho-(1'-sn-glycerol) + CoA [RHEA:33203]
  decanoyl-CoA + 1-hexadecanoyl-sn-glycero-3-phosphocholine = 1-hexadecanoyl-2-decanoyl-sn-glycero-3-phosphocholine + CoA [RHEA:37863]
  1-hexadecanoyl-sn-glycero-3-phospho-(1'-sn-glycerol) + hexadecanoyl-CoA = 1,2-dihexadecanoyl-sn-glycero-3-phospho-(1'-sn-glycerol) + CoA [RHEA:35851]
  hexanoyl-CoA + 1-hexadecanoyl-sn-glycero-3-phosphocholine = 1-hexadecanoyl-2-hexanoyl-sn-glycero-3-phosphocholine + CoA [RHEA:37855]
  octanoyl-CoA + 1-hexadecanoyl-sn-glycero-3-phosphocholine = 1-hexadecanoyl-2-octanoyl-sn-glycero-3-phosphocholine + CoA [RHEA:37859]
  tetradecanoyl-CoA + 1-hexadecanoyl-sn-glycero-3-phosphocholine = 1-hexadecanoyl-2-tetradecanoyl-sn-glycero-3-phosphocholine + CoA [RHEA:37867]
  1-acyl-sn-glycero-3-phospho-(1'-sn-glycerol) + hexadecanoyl-CoA = 1-acyl-2-hexadecanoyl-sn-glycero-3-phospho-(1'-sn-glycerol) + CoA [RHEA:37807]
  1-eicosanoyl-sn-glycero-3-phosphocholine + hexadecanoyl-CoA = 1-eicosanoyl-2-hexadecanoyl-sn-glycero-3-phosphocholine + CoA [RHEA:37843]
  eicosanoyl-CoA + 1-hexadecanoyl-sn-glycero-3-phosphocholine = 1-hexadecanoyl-2-eicosanoyl-sn-glycero-3-phosphocholine + CoA [RHEA:43264]
  1-O-octadecyl-sn-glycero-3-phosphocholine + hexadecanoyl-CoA = 1-O-octadecyl-2-hexadecanoyl-sn-glycero-3-phosphocholine + CoA [RHEA:37839]
  1-O-hexadecyl-sn-glycero-3-phosphocholine + hexadecanoyl-CoA = 1-O-hexadecyl-2-hexadecanoyl-sn-glycero-3-phosphocholine + CoA [RHEA:37811]
  a 1-acyl-sn-glycero-3-phosphate + hexadecanoyl-CoA = 1-acyl-2-hexadecanoyl-sn-glycero-3-phosphate + CoA [RHEA:33315]
  a 1-O-(1Z-alkenyl)-sn-glycero-3-phosphocholine + hexadecanoyl-CoA = 1-O-(1Z)-alkenyl-2-hexadecanoyl-sn-glycero-3-phosphocholine + CoA [RHEA:37819]
Member: 1-acylglycerophosphocholine O-acyltransferase (EC 2.3.1.23); 1-acylglycerol-3-phosphate O-acyltransferase (EC 2.3.1.51); 1-alkylglycerophosphocholine O-acetyltransferase (EC 2.3.1.67); plasmalogen synthase (EC 2.3.1.25). Genes: LPCAT1 (U3FXS1)
  a 1-acyl-sn-glycero-3-phosphocholine + an acyl-CoA = a 1,2-diacyl-sn-glycero-3-phosphocholine + CoA [RHEA:12937]
  1-hexadecanoyl-sn-glycero-3-phosphocholine + (9Z)-octadecenoyl-CoA = 1-hexadecanoyl-2-(9Z-octadecenoyl)-sn-glycero-3-phosphocholine + CoA [RHEA:35991]
  (9Z,12Z)-octadecadienoyl-CoA + 1-hexadecanoyl-sn-glycero-3-phosphocholine = 1-hexadecanoyl-2-(9Z,12Z-octadecadienoyl)-sn-glycero-3-phosphocholine + CoA [RHEA:35995]
  a 1-acyl-sn-glycero-3-phosphate + an acyl-CoA = a 1,2-diacyl-sn-glycero-3-phosphate + CoA [RHEA:19709]
  a 1-O-alkyl-sn-glycero-3-phosphocholine + acetyl-CoA = a 1-O-alkyl-2-acetyl-sn-glycero-3-phosphocholine + CoA [RHEA:18461]
  1-O-hexadecyl-sn-glycero-3-phosphocholine + acetyl-CoA = 1-O-hexadecyl-2-acetyl-sn-glycero-3-phosphocholine + CoA [RHEA:37719]
  1-hexadecanoyl-sn-glycero-3-phosphocholine + acetyl-CoA = 1-hexadecanoyl-2-acetyl-sn-glycero-3-phosphocholine + CoA [RHEA:37703]
  1-tetradecanoyl-sn-glycero-3-phosphocholine + hexadecanoyl-CoA = 1-tetradecanoyl-2-hexadecanoyl-sn-glycero-3-phosphocholine + CoA [RHEA:37655]
  1-dodecanoyl-sn-glycero-3-phosphocholine + hexadecanoyl-CoA = 1-dodecanoyl-2-hexadecanoyl-sn-glycero-3-phosphocholine + CoA [RHEA:37511]
  dodecanoyl-CoA + 1-hexadecanoyl-sn-glycero-3-phosphocholine = 1-hexadecanoyl-2-dodecanoyl-sn-glycero-3-phosphocholine + CoA [RHEA:37515]
  1-(9Z-octadecenoyl)-sn-glycero-3-phosphocholine + hexadecanoyl-CoA = 1-(9Z-octadecenoyl)-2-hexadecanoyl-sn-glycero-3-phosphocholine + CoA [RHEA:37383]
  1-hexadecanoyl-sn-glycero-3-phosphocholine + hexadecanoyl-CoA = 1,2-dihexadecanoyl-sn-glycero-3-phosphocholine + CoA [RHEA:35983]
  1-octadecanoyl-sn-glycero-3-phosphocholine + hexadecanoyl-CoA = 1-octadecanoyl-2-hexadecanoyl-sn-glycero-3-phosphocholine + CoA [RHEA:37527]
  a 1-O-(1Z-alkenyl)-sn-glycero-3-phosphocholine + an acyl-CoA = a 1-O-(1Z-alkenyl)-2-acyl-sn-glycero-3-phosphocholine + CoA [RHEA:10344]
  (4Z,7Z,10Z,13Z,16Z,19Z)-docosahexaenoyl-CoA + 1-hexadecanoyl-sn-glycero-3-phosphocholine = 1-hexadecanoyl-2-(4Z,7Z,10Z,13Z,16Z,19Z-docosahexaenoyl)-sn-glycero-3-phosphocholine + CoA [RHEA:37475]
  a 1-acyl-sn-glycero-3-phosphocholine + hexadecanoyl-CoA = 1-acyl-2-hexadecanoyl-sn-glycero-3-phosphocholine + CoA [RHEA:37803]
  1-acyl-sn-glycero-3-phospho-(1'-sn-glycerol) + an acyl-CoA = a 1,2-diacyl-sn-glycero-3-phospho-(1'-sn-glycerol) + CoA [RHEA:33203]
  1-O-hexadecyl-sn-glycero-3-phosphocholine + hexadecanoyl-CoA = 1-O-hexadecyl-2-hexadecanoyl-sn-glycero-3-phosphocholine + CoA [RHEA:37811]
  eicosanoyl-CoA + 1-hexadecanoyl-sn-glycero-3-phosphocholine = 1-hexadecanoyl-2-eicosanoyl-sn-glycero-3-phosphocholine + CoA [RHEA:43264]
  a 1-O-(1Z-alkenyl)-sn-glycero-3-phosphocholine + hexadecanoyl-CoA = 1-O-(1Z)-alkenyl-2-hexadecanoyl-sn-glycero-3-phosphocholine + CoA [RHEA:37819]
  tetradecanoyl-CoA + 1-hexadecanoyl-sn-glycero-3-phosphocholine = 1-hexadecanoyl-2-tetradecanoyl-sn-glycero-3-phosphocholine + CoA [RHEA:37867]
  octanoyl-CoA + 1-hexadecanoyl-sn-glycero-3-phosphocholine = 1-hexadecanoyl-2-octanoyl-sn-glycero-3-phosphocholine + CoA [RHEA:37859]
  1-eicosanoyl-sn-glycero-3-phosphocholine + hexadecanoyl-CoA = 1-eicosanoyl-2-hexadecanoyl-sn-glycero-3-phosphocholine + CoA [RHEA:37843]
  1-hexadecanoyl-sn-glycero-3-phospho-(1'-sn-glycerol) + hexadecanoyl-CoA = 1,2-dihexadecanoyl-sn-glycero-3-phospho-(1'-sn-glycerol) + CoA [RHEA:35851]
  hexanoyl-CoA + 1-hexadecanoyl-sn-glycero-3-phosphocholine = 1-hexadecanoyl-2-hexanoyl-sn-glycero-3-phosphocholine + CoA [RHEA:37855]
  decanoyl-CoA + 1-hexadecanoyl-sn-glycero-3-phosphocholine = 1-hexadecanoyl-2-decanoyl-sn-glycero-3-phosphocholine + CoA [RHEA:37863]
  a 1-acyl-sn-glycero-3-phosphate + hexadecanoyl-CoA = 1-acyl-2-hexadecanoyl-sn-glycero-3-phosphate + CoA [RHEA:33315]
  1-acyl-sn-glycero-3-phospho-(1'-sn-glycerol) + hexadecanoyl-CoA = 1-acyl-2-hexadecanoyl-sn-glycero-3-phospho-(1'-sn-glycerol) + CoA [RHEA:37807]
  1-O-octadecyl-sn-glycero-3-phosphocholine + hexadecanoyl-CoA = 1-O-octadecyl-2-hexadecanoyl-sn-glycero-3-phosphocholine + CoA [RHEA:37839]
Member: phosphatidate phosphatase (EC 3.1.3.4); diacylglycerol diphosphate phosphatase (EC 3.6.1.75). Genes: PPAPDC1B (U3FFV3)
  a 1,2-diacyl-sn-glycero-3-phosphate + H2O = a 1,2-diacyl-sn-glycerol + phosphate [RHEA:27429]
  a 1,2-diacyl-sn-glycerol 3-diphosphate + H2O = a 1,2-diacyl-sn-glycero-3-phosphate + phosphate + H(+) [RHEA:27449]
  1-(9Z-octadecenoyl)-sn-glycero-3-phosphate + H2O = 1-(9Z-octadecenoyl)-sn-glycerol + phosphate [RHEA:39835]
  1,2-dioctanoyl-sn-glycero-3-diphosphate + H2O = 1,2-dioctanoyl-sn-glycero-3-phosphate + phosphate + H(+) [RHEA:42856]
  1,2-dioctanoyl-sn-glycero-3-phosphate + H2O = 1,2-dioctanoyl-sn-glycerol + phosphate [RHEA:42860]
Member: phosphatidate phosphatase (EC 3.1.3.4); diacylglycerol diphosphate phosphatase (EC 3.6.1.75). Genes: PLPP4 (F6YGV2), PPAPDC1A (U3EQ67), ENSCJAG00000002560.5 (A0A2R8MTW1)
  a 1,2-diacyl-sn-glycero-3-phosphate + H2O = a 1,2-diacyl-sn-glycerol + phosphate [RHEA:27429]
  a 1,2-diacyl-sn-glycerol 3-diphosphate + H2O = a 1,2-diacyl-sn-glycero-3-phosphate + phosphate + H(+) [RHEA:27449]
  1-(9Z-octadecenoyl)-sn-glycero-3-phosphate + H2O = 1-(9Z-octadecenoyl)-sn-glycerol + phosphate [RHEA:39835]
  1,2-dioctanoyl-sn-glycero-3-phosphate + H2O = 1,2-dioctanoyl-sn-glycerol + phosphate [RHEA:42860]
  1,2-dioctanoyl-sn-glycero-3-diphosphate + H2O = 1,2-dioctanoyl-sn-glycero-3-phosphate + phosphate + H(+) [RHEA:42856]
Member: phosphatidate phosphatase (EC 3.1.3.4); diacylglycerol diphosphate phosphatase (EC 3.6.1.75); 2-lysophosphatidate phosphatase (EC 3.1.3.106). Genes: PLPP1 (A0A8I3WF99)
  a 1,2-diacyl-sn-glycero-3-phosphate + H2O = a 1,2-diacyl-sn-glycerol + phosphate [RHEA:27429]
  sphing-4-enine 1-phosphate + H2O = sphing-4-enine + phosphate [RHEA:27518]
  N-(octanoyl)-sphing-4-enine-1-phosphate + H2O = N-octanoylsphing-4-enine + phosphate [RHEA:62040]
  1,2-dihexadecanoyl-sn-glycero-3-phosphate + H2O = 1,2-dihexadecanoyl-sn-glycerol + phosphate [RHEA:43236]
  (9Z)-octadecenoyl-sn-glycero-3-phosphate + H2O = (9Z-octadecenoyl)-glycerol + phosphate [RHEA:50884]
  an N-acylsphing-4-enine 1-phosphate + H2O = an N-acylsphing-4-enine + phosphate [RHEA:33743]
  1,2-di-(9Z-octadecenoyl)-sn-glycero-3-phosphate + H2O = 1,2-di-(9Z-octadecenoyl)-sn-glycerol + phosphate [RHEA:43244]
  a monoacyl-sn-glycero-3-phosphate + H2O = a monoacylglycerol + phosphate [RHEA:46736]
  N-(9Z-octadecenoyl)-ethanolamine phosphate + H2O = N-(9Z-octadecenoyl) ethanolamine + phosphate [RHEA:62160]
  1-(9Z-octadecenoyl)-sn-glycero-3-phosphate + H2O = 1-(9Z-octadecenoyl)-sn-glycerol + phosphate [RHEA:39835]
  a 1,2-diacyl-sn-glycerol 3-diphosphate + H2O = a 1,2-diacyl-sn-glycero-3-phosphate + phosphate + H(+) [RHEA:27449]
  a 1-acyl-sn-glycero-3-phosphate + H2O = a 1-acyl-sn-glycerol + phosphate [RHEA:33155]
  1-hexadecanoyl-2-(9Z-octadecenoyl)-sn-glycero-3-phosphate + H2O = 1-hexadecanoyl-2-(9Z-octadecenoyl)-sn-glycerol + phosphate [RHEA:41255]
Member: phosphatidate phosphatase (EC 3.1.3.4); diacylglycerol diphosphate phosphatase (EC 3.6.1.75); 2-lysophosphatidate phosphatase (EC 3.1.3.106). Genes: PLPP1 (F7H4T5)
  a 1,2-diacyl-sn-glycero-3-phosphate + H2O = a 1,2-diacyl-sn-glycerol + phosphate [RHEA:27429]
  sphing-4-enine 1-phosphate + H2O = sphing-4-enine + phosphate [RHEA:27518]
  N-(octanoyl)-sphing-4-enine-1-phosphate + H2O = N-octanoylsphing-4-enine + phosphate [RHEA:62040]
  (9Z)-octadecenoyl-sn-glycero-3-phosphate + H2O = (9Z-octadecenoyl)-glycerol + phosphate [RHEA:50884]
  1,2-dihexadecanoyl-sn-glycero-3-phosphate + H2O = 1,2-dihexadecanoyl-sn-glycerol + phosphate [RHEA:43236]
  N-(9Z-octadecenoyl)-ethanolamine phosphate + H2O = N-(9Z-octadecenoyl) ethanolamine + phosphate [RHEA:62160]
  an N-acylsphing-4-enine 1-phosphate + H2O = an N-acylsphing-4-enine + phosphate [RHEA:33743]
  a monoacyl-sn-glycero-3-phosphate + H2O = a monoacylglycerol + phosphate [RHEA:46736]
  1,2-di-(9Z-octadecenoyl)-sn-glycero-3-phosphate + H2O = 1,2-di-(9Z-octadecenoyl)-sn-glycerol + phosphate [RHEA:43244]
  a 1,2-diacyl-sn-glycerol 3-diphosphate + H2O = a 1,2-diacyl-sn-glycero-3-phosphate + phosphate + H(+) [RHEA:27449]
  1-(9Z-octadecenoyl)-sn-glycero-3-phosphate + H2O = 1-(9Z-octadecenoyl)-sn-glycerol + phosphate [RHEA:39835]
  1-hexadecanoyl-2-(9Z-octadecenoyl)-sn-glycero-3-phosphate + H2O = 1-hexadecanoyl-2-(9Z-octadecenoyl)-sn-glycerol + phosphate [RHEA:41255]
  a 1-acyl-sn-glycero-3-phosphate + H2O = a 1-acyl-sn-glycerol + phosphate [RHEA:33155]
Member: phosphatidate phosphatase (EC 3.1.3.4); diacylglycerol diphosphate phosphatase (EC 3.6.1.75); 2-lysophosphatidate phosphatase (EC 3.1.3.106). Genes: PLPP1 (A0A8I4A465)
  a 1,2-diacyl-sn-glycero-3-phosphate + H2O = a 1,2-diacyl-sn-glycerol + phosphate [RHEA:27429]
  a monoacyl-sn-glycero-3-phosphate + H2O = a monoacylglycerol + phosphate [RHEA:46736]
  1,2-di-(9Z-octadecenoyl)-sn-glycero-3-phosphate + H2O = 1,2-di-(9Z-octadecenoyl)-sn-glycerol + phosphate [RHEA:43244]
  N-(9Z-octadecenoyl)-ethanolamine phosphate + H2O = N-(9Z-octadecenoyl) ethanolamine + phosphate [RHEA:62160]
  N-(octanoyl)-sphing-4-enine-1-phosphate + H2O = N-octanoylsphing-4-enine + phosphate [RHEA:62040]
  (9Z)-octadecenoyl-sn-glycero-3-phosphate + H2O = (9Z-octadecenoyl)-glycerol + phosphate [RHEA:50884]
  1,2-dihexadecanoyl-sn-glycero-3-phosphate + H2O = 1,2-dihexadecanoyl-sn-glycerol + phosphate [RHEA:43236]
  an N-acylsphing-4-enine 1-phosphate + H2O = an N-acylsphing-4-enine + phosphate [RHEA:33743]
  sphing-4-enine 1-phosphate + H2O = sphing-4-enine + phosphate [RHEA:27518]
  a 1,2-diacyl-sn-glycerol 3-diphosphate + H2O = a 1,2-diacyl-sn-glycero-3-phosphate + phosphate + H(+) [RHEA:27449]
  1-(9Z-octadecenoyl)-sn-glycero-3-phosphate + H2O = 1-(9Z-octadecenoyl)-sn-glycerol + phosphate [RHEA:39835]
  a 1-acyl-sn-glycero-3-phosphate + H2O = a 1-acyl-sn-glycerol + phosphate [RHEA:33155]
  1-hexadecanoyl-2-(9Z-octadecenoyl)-sn-glycero-3-phosphate + H2O = 1-hexadecanoyl-2-(9Z-octadecenoyl)-sn-glycerol + phosphate [RHEA:41255]
Member: phosphatidate phosphatase (EC 3.1.3.4); diacylglycerol diphosphate phosphatase (EC 3.6.1.75); 2-lysophosphatidate phosphatase (EC 3.1.3.106). Genes: PLPP1 (A0A8I3W976)
  a 1,2-diacyl-sn-glycero-3-phosphate + H2O = a 1,2-diacyl-sn-glycerol + phosphate [RHEA:27429]
  a monoacyl-sn-glycero-3-phosphate + H2O = a monoacylglycerol + phosphate [RHEA:46736]
  (9Z)-octadecenoyl-sn-glycero-3-phosphate + H2O = (9Z-octadecenoyl)-glycerol + phosphate [RHEA:50884]
  1,2-dihexadecanoyl-sn-glycero-3-phosphate + H2O = 1,2-dihexadecanoyl-sn-glycerol + phosphate [RHEA:43236]
  1,2-di-(9Z-octadecenoyl)-sn-glycero-3-phosphate + H2O = 1,2-di-(9Z-octadecenoyl)-sn-glycerol + phosphate [RHEA:43244]
  N-(octanoyl)-sphing-4-enine-1-phosphate + H2O = N-octanoylsphing-4-enine + phosphate [RHEA:62040]
  an N-acylsphing-4-enine 1-phosphate + H2O = an N-acylsphing-4-enine + phosphate [RHEA:33743]
  sphing-4-enine 1-phosphate + H2O = sphing-4-enine + phosphate [RHEA:27518]
  N-(9Z-octadecenoyl)-ethanolamine phosphate + H2O = N-(9Z-octadecenoyl) ethanolamine + phosphate [RHEA:62160]
  a 1,2-diacyl-sn-glycerol 3-diphosphate + H2O = a 1,2-diacyl-sn-glycero-3-phosphate + phosphate + H(+) [RHEA:27449]
  1-(9Z-octadecenoyl)-sn-glycero-3-phosphate + H2O = 1-(9Z-octadecenoyl)-sn-glycerol + phosphate [RHEA:39835]
  a 1-acyl-sn-glycero-3-phosphate + H2O = a 1-acyl-sn-glycerol + phosphate [RHEA:33155]
  1-hexadecanoyl-2-(9Z-octadecenoyl)-sn-glycero-3-phosphate + H2O = 1-hexadecanoyl-2-(9Z-octadecenoyl)-sn-glycerol + phosphate [RHEA:41255]
Member: phosphatidate phosphatase (EC 3.1.3.4); diacylglycerol diphosphate phosphatase (EC 3.6.1.75); 2-lysophosphatidate phosphatase (EC 3.1.3.106). Genes: PLPP1 (F7H4U3)
  a 1,2-diacyl-sn-glycero-3-phosphate + H2O = a 1,2-diacyl-sn-glycerol + phosphate [RHEA:27429]
  N-(octanoyl)-sphing-4-enine-1-phosphate + H2O = N-octanoylsphing-4-enine + phosphate [RHEA:62040]
  N-(9Z-octadecenoyl)-ethanolamine phosphate + H2O = N-(9Z-octadecenoyl) ethanolamine + phosphate [RHEA:62160]
  1,2-di-(9Z-octadecenoyl)-sn-glycero-3-phosphate + H2O = 1,2-di-(9Z-octadecenoyl)-sn-glycerol + phosphate [RHEA:43244]
  a monoacyl-sn-glycero-3-phosphate + H2O = a monoacylglycerol + phosphate [RHEA:46736]
  sphing-4-enine 1-phosphate + H2O = sphing-4-enine + phosphate [RHEA:27518]
  1,2-dihexadecanoyl-sn-glycero-3-phosphate + H2O = 1,2-dihexadecanoyl-sn-glycerol + phosphate [RHEA:43236]
  (9Z)-octadecenoyl-sn-glycero-3-phosphate + H2O = (9Z-octadecenoyl)-glycerol + phosphate [RHEA:50884]
  an N-acylsphing-4-enine 1-phosphate + H2O = an N-acylsphing-4-enine + phosphate [RHEA:33743]
  1-(9Z-octadecenoyl)-sn-glycero-3-phosphate + H2O = 1-(9Z-octadecenoyl)-sn-glycerol + phosphate [RHEA:39835]
  a 1,2-diacyl-sn-glycerol 3-diphosphate + H2O = a 1,2-diacyl-sn-glycero-3-phosphate + phosphate + H(+) [RHEA:27449]
  1-hexadecanoyl-2-(9Z-octadecenoyl)-sn-glycero-3-phosphate + H2O = 1-hexadecanoyl-2-(9Z-octadecenoyl)-sn-glycerol + phosphate [RHEA:41255]
  a 1-acyl-sn-glycero-3-phosphate + H2O = a 1-acyl-sn-glycerol + phosphate [RHEA:33155]
Member: phosphatidate phosphatase (EC 3.1.3.4); diacylglycerol diphosphate phosphatase (EC 3.6.1.75); 2-lysophosphatidate phosphatase (EC 3.1.3.106). Genes: PLPP1 (A0A8I3WDF0)
  a 1,2-diacyl-sn-glycero-3-phosphate + H2O = a 1,2-diacyl-sn-glycerol + phosphate [RHEA:27429]
  N-(9Z-octadecenoyl)-ethanolamine phosphate + H2O = N-(9Z-octadecenoyl) ethanolamine + phosphate [RHEA:62160]
  1,2-di-(9Z-octadecenoyl)-sn-glycero-3-phosphate + H2O = 1,2-di-(9Z-octadecenoyl)-sn-glycerol + phosphate [RHEA:43244]
  a monoacyl-sn-glycero-3-phosphate + H2O = a monoacylglycerol + phosphate [RHEA:46736]
  an N-acylsphing-4-enine 1-phosphate + H2O = an N-acylsphing-4-enine + phosphate [RHEA:33743]
  1,2-dihexadecanoyl-sn-glycero-3-phosphate + H2O = 1,2-dihexadecanoyl-sn-glycerol + phosphate [RHEA:43236]
  N-(octanoyl)-sphing-4-enine-1-phosphate + H2O = N-octanoylsphing-4-enine + phosphate [RHEA:62040]
  (9Z)-octadecenoyl-sn-glycero-3-phosphate + H2O = (9Z-octadecenoyl)-glycerol + phosphate [RHEA:50884]
  sphing-4-enine 1-phosphate + H2O = sphing-4-enine + phosphate [RHEA:27518]
  1-(9Z-octadecenoyl)-sn-glycero-3-phosphate + H2O = 1-(9Z-octadecenoyl)-sn-glycerol + phosphate [RHEA:39835]
  a 1,2-diacyl-sn-glycerol 3-diphosphate + H2O = a 1,2-diacyl-sn-glycero-3-phosphate + phosphate + H(+) [RHEA:27449]
  a 1-acyl-sn-glycero-3-phosphate + H2O = a 1-acyl-sn-glycerol + phosphate [RHEA:33155]
  1-hexadecanoyl-2-(9Z-octadecenoyl)-sn-glycero-3-phosphate + H2O = 1-hexadecanoyl-2-(9Z-octadecenoyl)-sn-glycerol + phosphate [RHEA:41255]
Member: phosphatidate phosphatase (EC 3.1.3.4); diacylglycerol diphosphate phosphatase (EC 3.6.1.75); 2-lysophosphatidate phosphatase (EC 3.1.3.106). Genes: PLPP1 (A0A8I4A2B5)
  a 1,2-diacyl-sn-glycero-3-phosphate + H2O = a 1,2-diacyl-sn-glycerol + phosphate [RHEA:27429]
  N-(9Z-octadecenoyl)-ethanolamine phosphate + H2O = N-(9Z-octadecenoyl) ethanolamine + phosphate [RHEA:62160]
  1,2-di-(9Z-octadecenoyl)-sn-glycero-3-phosphate + H2O = 1,2-di-(9Z-octadecenoyl)-sn-glycerol + phosphate [RHEA:43244]
  a monoacyl-sn-glycero-3-phosphate + H2O = a monoacylglycerol + phosphate [RHEA:46736]
  1,2-dihexadecanoyl-sn-glycero-3-phosphate + H2O = 1,2-dihexadecanoyl-sn-glycerol + phosphate [RHEA:43236]
  an N-acylsphing-4-enine 1-phosphate + H2O = an N-acylsphing-4-enine + phosphate [RHEA:33743]
  (9Z)-octadecenoyl-sn-glycero-3-phosphate + H2O = (9Z-octadecenoyl)-glycerol + phosphate [RHEA:50884]
  N-(octanoyl)-sphing-4-enine-1-phosphate + H2O = N-octanoylsphing-4-enine + phosphate [RHEA:62040]
  sphing-4-enine 1-phosphate + H2O = sphing-4-enine + phosphate [RHEA:27518]
  a 1,2-diacyl-sn-glycerol 3-diphosphate + H2O = a 1,2-diacyl-sn-glycero-3-phosphate + phosphate + H(+) [RHEA:27449]
  1-(9Z-octadecenoyl)-sn-glycero-3-phosphate + H2O = 1-(9Z-octadecenoyl)-sn-glycerol + phosphate [RHEA:39835]
  a 1-acyl-sn-glycero-3-phosphate + H2O = a 1-acyl-sn-glycerol + phosphate [RHEA:33155]
  1-hexadecanoyl-2-(9Z-octadecenoyl)-sn-glycero-3-phosphate + H2O = 1-hexadecanoyl-2-(9Z-octadecenoyl)-sn-glycerol + phosphate [RHEA:41255]
Other members. Genes: ENSCJAG00000002560.5 (A0A2R8NEF3), PLPP4 (A0A8I3XBI6), LPCAT2 (A0ACM8QTN4)
